# Protein biosynthesis > mRNA quality control > Exon Junction complex (EJC) > peripheral components > component PININ

Organism: Durio zibethinus
Source: MapMan bin assignment (PLAZA 5.0)

Genes assigned to this bin (2):
- Duzib052G0527
- Duzib132G0934

Identifier: 17.3.1.2.5
Parent bin: Protein biosynthesis > mRNA quality control > Exon Junction complex (EJC) > peripheral components
